EMBL GEMs Hymenobacter sedentarius DG5B: Glyoxylate and dicarboxylate metabolism
Organism: Hymenobacter sedentarius DG5B
3 reactions and 4 genes.
The model file names no subsystems; reactions are grouped by the subsystem or pathway that their identifiers have in BiGG, VMH, KEGG or MetaCyc, so a group may be only a fragment of its pathway.

reaction | equation | compartment | EC | gene rule | PMID
Glycolate oxidase | Glycolate + O2 => Glyoxylate + Hydrogen peroxide | cytosol | 1.1.3.15 | WP_068196904.1 or WP_068197953.1 | -
Glyoxylate oxidase | Glyoxylate + H2O + NAD+ => 2 H+ + NADH + Oxalate | cytosol | - | WP_068188396.1 or WP_071885847.1 | -
Serine-glyoxilate aminotransferase | Glyoxylate + L-Serine <=> Glycine + Hydroxypyruvate | cytosol | 2.6.1.45 | - | -